EMBL GEMs Streptomyces violens NRRL ISP 5597: Glycine and Serine Metabolism
Organism: Streptomyces violens NRRL ISP 5597
9 reactions and 15 genes.
The model file names no subsystems; reactions are grouped by the subsystem or pathway that their identifiers have in BiGG, VMH, KEGG or MetaCyc, so a group may be only a fragment of its pathway.

reaction | equation | compartment | EC | gene rule | PMID
DSERDHr: D-serine dehydrogenase | NADP+ + D-Serine <-> 2-Aminomalonate semialdehyde + H+ + NADPH | cytosol | - | WP_030262427.1 | -
LSERDHr: L-serine dehydrogenase | NADP+ + L-Serine <-> 2-Aminomalonate semialdehyde + H+ + NADPH | cytosol | 1.1.1.276 | WP_030262427.1 | -
GLYCK2: Glycerate kinase | ATP + (R)-Glycerate -> D-Glycerate 2-phosphate + ADP + H+ | cytosol | 2.7.1.31 | WP_030252841.1 | -
PGCD: Phosphoglycerate dehydrogenase | 3-Phospho-D-glycerate + NAD+ -> 3-Phosphohydroxypyruvate + H+ + NADH | cytosol | 1.1.1.95 | WP_030251889.1 or WP_030253139.1 or WP_030258092.1 or WP_030263372.1 | -
PSERT: Phosphoserine transaminase | 3-Phosphohydroxypyruvate + L-Glutamate -> 2-Oxoglutarate + O-Phospho-L-serine | cytosol | 2.6.1.52 | WP_030254424.1 | -
PSP_L: Phosphoserine phosphatase (L-serine) | H2O + O-Phospho-L-serine -> Phosphate + L-Serine | cytosol | 3.1.3.3 | WP_030262344.1 or WP_030264753.1 | -
GHMT2r: Glycine hydroxymethyltransferase, reversible | L-Serine + 5,6,7,8-Tetrahydrofolate <-> Glycine + H2O + 5,10-Methylenetetrahydrofolate | cytosol | 2.1.2.1 | WP_030258553.1 or WP_030263407.1 | -
SERD_L: L-serine deaminase | L-Serine -> Ammonium + Pyruvate | cytosol | 4.3.1.19 | WP_030255166.1 or WP_030263615.1 or WP_078601028.1 | -
THRD: L-threonine dehydrogenase | NAD+ + L-Threonine -> L-2-Amino-3-oxobutanoate + H+ + NADH | cytosol | 1.1.1.103 | WP_030264425.1 | -